Organism: Polaribacter vadi. Proteins placed by automatic annotation (unreviewed entries).

Member: tRNA (guanine(46)-N(7))-methyltransferase (EC 2.1.1.33). Genes: trmB (LPB3_12275, A0A1B8TTR2)
  guanosine(46) in tRNA + S-adenosyl-L-methionine = N(7)-methylguanosine(46) in tRNA + S-adenosyl-L-homocysteine [RHEA:42708]

Pathway: N(7)-methylguanine-tRNA biosynthesis (trna modification) in Polaribacter vadi.
